Organism: Coffea canephora
Source: MapMan bin assignment (PLAZA 5.0)

Genes assigned to this bin (4):
Cc02_g36720, Cc02_g36740, Cc02_g36750, Cc02_g36760

MapMan bin: Amino acid metabolism > degradation > aromatic amino acid > tyrosine > maleylacetoacetate isomerase
Identifier: 4.2.8.4.3
Parent bin: Amino acid metabolism > degradation > aromatic amino acid > tyrosine
